Organism: Auxenochlorella protothecoides. Proteins placed by automatic annotation (unreviewed entries).

Sub-pathway: isocitrate from oxaloacetate
Step 1 of 2: citrate synthase (unknown stereospecificity) (EC 2.3.3.16); citrate (Si)-synthase (EC 2.3.3.1). Genes: F751_5999 (A0A087SCJ1)
  oxaloacetate + acetyl-CoA + H2O = citrate + CoA + H(+) [RHEA:16845]

Sub-pathway: succinate from succinyl-CoA (ligase route)
Step 1 of 1: succinate--CoA ligase (ADP-forming) (EC 6.2.1.5). Genes: F751_2535 (A0A087SIY9), F751_0297 (A0A087SS52)
  succinate + ATP + CoA = succinyl-CoA + ADP + phosphate [RHEA:17661]

Sub-pathway: fumarate from succinate (eukaryal route)
Step 1 of 1: succinate dehydrogenase (EC 1.3.5.1). Genes: F751_1347 (A0A087SEC8), F751_4320 (A0A087SSZ1)
  a quinone + succinate = fumarate + a quinol [RHEA:40523]

Pathway: tricarboxylic acid cycle (carbohydrate metabolism) in Auxenochlorella protothecoides.
